Protein homeostasis > ubiquitin-proteasome system > N-degron pathways > Arg/N-degron pathway > N-terminal modification > Nt-asparagine amidase (NTAN)
Triticum dicoccoides, MapMan bin assignment (PLAZA 5.0)

Identifier: 19.2.1.2.1.4
Parent bin: Protein homeostasis > ubiquitin-proteasome system > N-degron pathways > Arg/N-degron pathway > N-terminal modification

Genes assigned to this bin (2):
- TRIDC7AG055990
- TRIDC7BG048390
